Gemmobacter-aquarius (paromita98/RECONSTRUCTION-OF-GENOME-SCALE-METABOLIC-MODEL): pinoresinol degradation
Organism: Paragemmobacter aquarius
5 reactions and 1 gene.

1. 3-oxoadipate:NAD+ oxidoreductase (rxn02141_c0), EC 1.3.1.32
   H+ + NADH + Maleylacetate → NAD + 3-Oxoadipate  (cytosol)
   Genes: NZ_CP028918_1_301839_302882
   KEGG R02988; MetaNetX MNXR107871

2. 3-oxoadipate:NADP+ oxidoreductase (rxn02142_c0), EC 1.3.1.32
   H+ + NADPH + Maleylacetate → NADP + 3-Oxoadipate  (cytosol)
   Genes: NZ_CP028918_1_301839_302882
   KEGG R02989; MetaNetX MNXR107872

3. vanillin:NAD oxidoreductase (rxn03969_c0), EC 1.2.1.67
   H2O + NAD + Vanillin → 2 H+ + NADH + Vanillate  (cytosol)
   KEGG R05699; MetaNetX MNXR105208

4. Vanillin: NAD oxidoreductase (34dhbald) (rxn12681_c0), EC 1.2.1.67
   H2O + NAD + Protocatechualdehyde ⇌ H+ + NADH + Protocatechuate  (cytosol)

5. maleylacetate reductase (rxn16086_c0), EC 1.3.1.32
   H+ + NADH + 5-Methylmaleylacetate → NAD + 2-Methyl-3-oxoadipate  (cytosol)
   Genes: NZ_CP028918_1_301839_302882